Organism: Lentinus brumalis. Proteins placed by automatic annotation (unreviewed entries).

Member: galactokinase (EC 2.7.1.6). Genes: OH76DRAFT_1476447 (A0A371DWR6)
  alpha-D-galactose + ATP = alpha-D-galactose 1-phosphate + ADP + H(+) [RHEA:13553]
Member: UDP-glucose--hexose-1-phosphate uridylyltransferase (EC 2.7.7.12). Genes: OH76DRAFT_1559084 (A0A371CYU7)
  alpha-D-galactose 1-phosphate + UDP-alpha-D-glucose = alpha-D-glucose 1-phosphate + UDP-alpha-D-galactose [RHEA:13989]

Pathway: galactose metabolism (carbohydrate metabolism) in Lentinus brumalis.
